Vitamin B6 metabolism in unclassified Parabacteroides (metagenomic species pangenome msp_0394)
Subsystem of Gut microbiome atlas model msp_0394, a genome-scale metabolic model of unclassified Parabacteroides (metagenomic species pangenome msp_0394). It holds 8 reactions.
The model file names no subsystems; reactions are grouped by the subsystem or pathway that their identifiers have in BiGG, VMH, KEGG or MetaCyc, so a group may be only a fragment of its pathway.

- ATP + Pyridoxal → ADP + Pyridoxal phosphate in the cytosol. ATP:pyridoxal 5'-phosphotransferase (EC 2.7.1.35), no gene assigned.
- NADPH + H+ + Pyridoxal → NADP + Pyridoxol in the cytosol. Pyridoxine:NADP+ 4-oxidoreductase (EC 1.1.1.65), no gene assigned.
- NAD + 4-Phosphoerythronate ⇌ NADH + H+ + 2-Oxo-3-hydroxy-4-phosphobutanoate in the cytosol. 4-phospho-D-erythronate:NAD+ 2-oxidoreductase (EC 1.1.1.290), no gene assigned.
- 2-Oxoglutarate + 4-(Phosphonooxy)-threonine ⇌ L-Glutamate + 2-Oxo-3-hydroxy-4-phosphobutanoate in the cytosol. O-Phospho-4-hydroxy-L-threonine:2-oxoglutarate aminotransferase (EC 2.6.1.52), no gene assigned.
- H2O + 4-(Phosphonooxy)-threonine → Phosphate + H+ + 4-Hydroxy-L-threonine in the cytosol. O-Phospho-4-hydroxy-L-threonine phospho-lyase (adding water) (EC 4.2.3.1), no gene assigned.
- NAD + 4-(Phosphonooxy)-threonine ⇌ NADH + H+ + 2-Amino-3-oxo-4-phosphonooxybutyrate in the cytosol. NAD-dependent threonine 4-phosphate dehydrogenase (EC 1.1.1.262), no gene assigned.
- H+ + 2-Amino-3-oxo-4-phosphonooxybutyrate → CO2 + 3-Amino-2-oxopropyl phosphate in the cytosol. rxn05116, no gene assigned.
- 1-deoxy-D-xylulose5-phosphate + 3-Amino-2-oxopropyl phosphate → 2 H2O + Phosphate + 2 H+ + Pyridoxine phosphate in the cytosol. pyridoxine 5'-phosphate synthase (EC 2.6.99.2), no gene assigned.